L-threonine biosynthesis in Geobacter sulfurreducens PCA

Class: Amino-acid biosynthesis. Proteins placed by automatic annotation (unreviewed entries).

Sub-pathway: L-threonine from L-aspartate
Step 1 of 5: aspartate kinase (EC 2.7.2.4). Genes: GSU1799 (Q74C75)
  L-aspartate + ATP = 4-phospho-L-aspartate + ADP [RHEA:23776]
Step 2 of 5: aspartate-semialdehyde dehydrogenase (EC 1.2.1.11). Genes: asd (GSU2878, Q748X3)
  L-aspartate 4-semialdehyde + phosphate + NADP(+) = 4-phospho-L-aspartate + NADPH + H(+) [RHEA:24284]
Step 3 of 5: homoserine dehydrogenase (EC 1.1.1.3). Genes: hom (GSU1693, Q74CI0)
  L-homoserine + NADP(+) = L-aspartate 4-semialdehyde + NADPH + H(+) [RHEA:15761]
Step 5 of 5: threonine synthase (EC 4.2.3.1). Genes: thrC (GSU1695, Q74CH8)
  O-phospho-L-homoserine + H2O = L-threonine + phosphate [RHEA:10840]
